# Lysine biosynthesis - Octadecabacter sp. SW4
KEGG pathway oct00300
Organism: Octadecabacter sp. SW4 (Prokaryotes > Bacteria > Alphaproteobacteria > Octadecabacter)
The steps and any description are KEGG's general ones. This genome's genes are matched to them by orthology.
Class: Metabolism > Amino acid metabolism

[Lysine biosynthesis, succinyl-DAP pathway, aspartate => lysine (module M00016, complete in this genome)]
1) L-Aspartate => 4-Phospho-L-aspartate. ATP + L-Aspartate <=> ADP + 4-Phospho-L-aspartate (R00480, EC 2.7.2.4). Catalysed by aspartate kinase: FTO60_11860.
2) 4-Phospho-L-aspartate => L-Aspartate 4-semialdehyde. L-Aspartate 4-semialdehyde + Orthophosphate + NADP+ <=> 4-Phospho-L-aspartate + NADPH + H+ (R02291, EC 1.2.1.11). Catalysed by aspartate-semialdehyde dehydrogenase: FTO60_00470.
3) L-Aspartate 4-semialdehyde => (2S,4S)-4-Hydroxy-2,3,4,5-tetrahydrodipicolinate. L-Aspartate 4-semialdehyde + Pyruvate <=> (2S,4S)-4-Hydroxy-2,3,4,5-tetrahydrodipicolinate + H2O (R10147, EC 4.3.3.7). Catalysed by 4-hydroxy-tetrahydrodipicolinate synthase: FTO60_00795.
4) (2S,4S)-4-Hydroxy-2,3,4,5-tetrahydrodipicolinate => 2,3,4,5-Tetrahydrodipicolinate. 2,3,4,5-Tetrahydrodipicolinate + NAD+ + H2O <=> (2S,4S)-4-Hydroxy-2,3,4,5-tetrahydrodipicolinate + NADH + H+ (R04198, EC 1.17.1.8). Catalysed by 4-hydroxy-tetrahydrodipicolinate reductase: FTO60_15000. Alternatively: 2,3,4,5-Tetrahydrodipicolinate + NADP+ + H2O <=> (2S,4S)-4-Hydroxy-2,3,4,5-tetrahydrodipicolinate + NADPH + H+ (R04199, EC 1.17.1.8). Catalysed by 4-hydroxy-tetrahydrodipicolinate reductase: FTO60_15000.
5) 2,3,4,5-Tetrahydrodipicolinate => N-Succinyl-2-L-amino-6-oxoheptanedioate. Succinyl-CoA + 2,3,4,5-Tetrahydrodipicolinate + H2O <=> CoA + N-Succinyl-2-L-amino-6-oxoheptanedioate (R04365, EC 2.3.1.117). Catalysed by 2,3,4,5-tetrahydropyridine-2,6-dicarboxylate N-succinyltransferase: dapD (FTO60_00270).
6) N-Succinyl-2-L-amino-6-oxoheptanedioate <=> N-Succinyl-LL-2,6-diaminoheptanedioate. N-Succinyl-LL-2,6-diaminoheptanedioate + 2-Oxoglutarate <=> N-Succinyl-2-L-amino-6-oxoheptanedioate + L-Glutamate (R04475, EC 2.6.1.17). Catalysed by acetylornithine/N-succinyldiaminopimelate aminotransferase: FTO60_12780.
7) N-Succinyl-LL-2,6-diaminoheptanedioate => LL-2,6-Diaminoheptanedioate. N-Succinyl-LL-2,6-diaminoheptanedioate + H2O <=> Succinate + LL-2,6-Diaminoheptanedioate (R02734, EC 3.5.1.18). Catalysed by succinyl-diaminopimelate desuccinylase: dapE (FTO60_00295).
8) LL-2,6-Diaminoheptanedioate <=> meso-2,6-Diaminoheptanedioate (R02735, EC 5.1.1.7). Catalysed by diaminopimelate epimerase: FTO60_15495.
9) meso-2,6-Diaminoheptanedioate => L-Lysine. meso-2,6-Diaminoheptanedioate <=> L-Lysine + CO2 (R00451, EC 4.1.1.20). Catalysed by diaminopimelate decarboxylase: lysA (FTO60_14235).

[Further reactions]
* N6-(L-1,3-Dicarboxypropyl)-L-lysine <=> L-Lysine. N6-(L-1,3-Dicarboxypropyl)-L-lysine + NAD+ + H2O <=> L-Lysine + 2-Oxoglutarate + NADH + H+ (R00715, EC 1.5.1.7). Catalysed by saccharopine dehydrogenase (NAD+, L-lysine forming): FTO60_14855.
* meso-2,6-Diaminoheptanedioate => UDP-N-acetylmuramoyl-L-alanyl-gamma-D-glutamyl-meso-2,6-diaminopimelate. ATP + UDP-N-acetylmuramoyl-L-alanyl-D-glutamate + meso-2,6-Diaminoheptanedioate <=> ADP + Orthophosphate + UDP-N-acetylmuramoyl-L-alanyl-gamma-D-glutamyl-meso-2,6-diaminopimelate (R02788, EC 6.3.2.13). Catalysed by UDP-N-acetylmuramoyl-L-alanyl-D-glutamate--2,6-diaminopimelate ligase: FTO60_05250.
* UDP-N-acetylmuramoyl-L-alanyl-gamma-D-glutamyl-meso-2,6-diaminopimelate => UDP-N-acetylmuramoyl-L-alanyl-D-glutamyl-6-carboxy-L-lysyl-D-alanyl-D-alanine. ATP + UDP-N-acetylmuramoyl-L-alanyl-gamma-D-glutamyl-meso-2,6-diaminopimelate + D-Alanyl-D-alanine <=> ADP + Orthophosphate + UDP-N-acetylmuramoyl-L-alanyl-D-glutamyl-6-carboxy-L-lysyl-D-alanyl-D-alanine (R04617, EC 6.3.2.10). Catalysed by UDP-N-acetylmuramoyl-tripeptide--D-alanyl-D-alanine ligase: murF (FTO60_05255).
* L-Homoserine <=> L-Aspartate 4-semialdehyde. L-Homoserine + NAD+ <=> L-Aspartate 4-semialdehyde + NADH + H+ (R01773, EC 1.1.1.3). Catalysed by homoserine dehydrogenase: FTO60_04375.
* L-Homoserine <=> L-Aspartate 4-semialdehyde. L-Homoserine + NADP+ <=> L-Aspartate 4-semialdehyde + NADPH + H+ (R01775, EC 1.1.1.3). Catalysed by homoserine dehydrogenase: FTO60_04375.

[Compounds on the reference map, across all species]
Acetyl-CoA; 2-Oxoglutarate; L-Lysine; L-Aspartate; L-Homoserine; 2-Oxoadipate; L-Aspartate 4-semialdehyde; N6-(L-1,3-Dicarboxypropyl)-L-lysine; LL-2,6-Diaminoheptanedioate; meso-2,6-Diaminoheptanedioate; L-2-Aminoadipate; (R)-2-Hydroxybutane-1,2,4-tricarboxylate; 4-Phospho-L-aspartate; L-2-Amino-6-oxoheptanedioate; 2,3,4,5-Tetrahydrodipicolinate; (Z)-But-1-ene-1,2,4-tricarboxylate; L-2-Aminoadipate 6-semialdehyde; N6-Acetyl-LL-2,6-diaminoheptanedioate; N-Succinyl-LL-2,6-diaminoheptanedioate; N-Succinyl-2-L-amino-6-oxoheptanedioate; UDP-N-acetylmuramoyl-L-alanyl-gamma-D-glutamyl-meso-2,6-diaminopimelate; UDP-N-acetylmuramoyl-L-alanyl-D-glutamyl-6-carboxy-L-lysyl-D-alanyl-D-alanine; alpha-Aminoadipoyl-S-acyl enzyme; N-Acetyl-L-2-amino-6-oxopimelate; L-2-Aminoadipate adenylate; Homoisocitrate; L-Pyrrolysine; LysW-gamma-L-alpha-aminoadipate; LysW-gamma-L-alpha-aminoadipyl 6-phosphate; LysW-gamma-L-alpha-aminoadipate 6-semialdehyde; LysW-gamma-L-lysine; (2S,4S)-4-Hydroxy-2,3,4,5-tetrahydrodipicolinate; (2R,3R)-3-Methylornithine; (2R,3R)-3-Methylornithinyl-N6-lysine; (2R,3R)-3-Methylglutamyl-5-semialdehyde-N6-lysine

[Modules complete in this genome]
* Lysine biosynthesis, succinyl-DAP pathway, aspartate => lysine (M00016)

[Related pathways]
* Glycolysis / Gluconeogenesis; Citrate cycle (TCA cycle); Alanine, aspartate and glutamate metabolism; Glycine, serine and threonine metabolism; Lysine degradation; Peptidoglycan biosynthesis; Pyruvate metabolism
